Organism: Rugosibacter aromaticivorans. Proteins placed by automatic annotation (unreviewed entries).

Member: 3-deoxy-8-phosphooctulonate synthase (EC 2.5.1.55). Genes: kdsA (PG1C_07440, A0A0C5J8P5)
  D-arabinose 5-phosphate + phosphoenolpyruvate + H2O = 3-deoxy-alpha-D-manno-2-octulosonate-8-phosphate + phosphate [RHEA:14053]

Pathway: lipopolysaccharide biosynthesis (bacterial outer membrane biogenesis) in Rugosibacter aromaticivorans.
